# Sulfur metabolism - Siminovitchia fortis
KEGG pathway sfor00920
Organism: Siminovitchia fortis (Prokaryotes > Bacteria > Bacilli > Siminovitchia)
Genes are placed on KEGG's reference pathway by orthology. The organism may not use every step.
Class: Metabolism > Energy metabolism

[Assimilatory sulfate reduction, sulfate => H2S (module M00176, complete in this genome)]
(1) Sulfate <=> Adenylyl sulfate. ATP + Sulfate <=> Diphosphate + Adenylyl sulfate (R00529, EC 2.7.7.4). Catalysed by sulfate adenylyltransferase: sat (QNH23_04125), QNH23_07040, sat (QNH23_17365).
(2) Adenylyl sulfate => 3'-Phosphoadenylyl sulfate. ATP + Adenylyl sulfate <=> ADP + 3'-Phosphoadenylyl sulfate (R00509, EC 2.7.1.25). Catalysed by adenylylsulfate kinase: cysC (QNH23_04130), cysC (QNH23_17355).
(3) 3'-Phosphoadenylyl sulfate => Sulfite. Thioredoxin + 3'-Phosphoadenylyl sulfate <=> Thioredoxin disulfide + Sulfite + Adenosine 3',5'-bisphosphate (R02021, EC 1.8.4.8). Catalysed by phosphoadenosine phosphosulfate reductase: QNH23_04120, QNH23_17360.
(4) Sulfite <=> Hydrogen sulfide. Hydrogen sulfide + 3 NADP+ + 3 H2O <=> Sulfite + 3 NADPH + 3 H+ (R00858, EC 1.8.1.2). Catalysed by sulfite reductase (NADPH) flavoprotein alpha-component: QNH23_17390; sulfite reductase (NADPH) hemoprotein beta-component: cysI (QNH23_17395).

[Cysteine biosynthesis, serine => cysteine (module M00021, complete in this genome)]
(1) L-Serine => O-Acetyl-L-serine. L-Serine + Acetyl-CoA <=> O-Acetyl-L-serine + CoA (R00586, EC 2.3.1.30). Catalysed by serine O-acetyltransferase: cysE (QNH23_15595).
(2) O-Acetyl-L-serine + Hydrogen sulfide => L-Cysteine. O-Acetyl-L-serine + Hydrogen sulfide <=> L-Cysteine + Acetate (R00897, EC 2.5.1.47). Catalysed by cysteine synthase: cysK (QNH23_15690).

[Further reactions]
3'-Phosphoadenylyl sulfate => Adenylyl sulfate. 3'-Phosphoadenylyl sulfate + H2O <=> Adenylyl sulfate + Orthophosphate (R00508, EC 3.1.3.7). Catalysed by bifunctional oligoribonuclease and PAP phosphatase NrnA: QNH23_02770.
O-Succinyl-L-homoserine + Hydrogen sulfide => Succinate + L-Homocysteine. O-Succinyl-L-homoserine + Hydrogen sulfide <=> L-Homocysteine + Succinate (R01288, EC 2.5.1.48). Catalysed by cystathionine gamma-synthase: QNH23_17335.
Thiosulfate => Sulfite. Thiosulfate + Cyanide ion <=> Sulfite + Thiocyanate (R01931, EC 2.8.1.1). Catalysed by thiosulfate/3-mercaptopyruvate sulfurtransferase: QNH23_06025.
L-Homoserine => O-Succinyl-L-homoserine. Succinyl-CoA + L-Homoserine <=> CoA + O-Succinyl-L-homoserine (R01777, EC 2.3.1.46). Catalysed by homoserine O-succinyltransferase/O-acetyltransferase: metA (QNH23_06830).

[Modules complete in this genome]
Cysteine biosynthesis, serine => cysteine (M00021)
Assimilatory sulfate reduction, sulfate => H2S (M00176)
